Organism: Fusobacterium ulcerans 12-1B. Proteins placed by automatic annotation (unreviewed entries).

Sub-pathway: S-methyl-5-thio-alpha-D-ribose 1-phosphate from S-methyl-5'-thioadenosine (hydrolase route)
Step 1 of 2: adenosylhomocysteine nucleosidase (EC 3.2.2.9). Genes: HMPREF0402_03679 (H1PZ36)
  5'-deoxyadenosine + H2O = 5-deoxy-D-ribose + adenine [RHEA:29859]

Not placed at a step:
Other members. Genes: HMPREF0402_02205 (H1PUT3)

Pathway: L-methionine biosynthesis via salvage pathway (amino-acid biosynthesis) in Fusobacterium ulcerans 12-1B.
